Citrate cycle (TCA cycle) - Mariniflexile litorale
KEGG pathway mlil00020
Organism: Mariniflexile litorale (Prokaryotes > Bacteria > Bacteroidota > Mariniflexile)
Projected from a reference pathway through KEGG orthologs, so not all of it need apply to this organism.
Only part of this genome's gene assignments is listed here.
Class: Metabolism > Carbohydrate metabolism

[Citrate cycle, second carbon oxidation, 2-oxoglutarate => oxaloacetate (module M00011, complete in this genome)]
(1) 2-Oxoglutarate + Enzyme N6-(lipoyl)lysine => [Dihydrolipoyllysine-residue succinyltransferase] S-succinyldihydrolipoyllysine. 2-Oxoglutarate + Thiamin diphosphate <=> 3-Carboxy-1-hydroxypropyl-ThPP + CO2 (R00621, EC 1.2.4.2). Catalysed by 2-oxoglutarate dehydrogenase E1 component: QLS71_008540. Then: 3-Carboxy-1-hydroxypropyl-ThPP + Enzyme N6-(lipoyl)lysine <=> [Dihydrolipoyllysine-residue succinyltransferase] S-succinyldihydrolipoyllysine + Thiamin diphosphate (R03316, EC 1.2.4.2). Catalysed by 2-oxoglutarate dehydrogenase E1 component: QLS71_008540. Alternatively: 2-Oxoglutarate + Enzyme N6-(lipoyl)lysine <=> [Dihydrolipoyllysine-residue succinyltransferase] S-succinyldihydrolipoyllysine + CO2 (R01700, EC 1.2.4.2). Catalysed by 2-oxoglutarate dehydrogenase E1 component: QLS71_008540.
(2) [Dihydrolipoyllysine-residue succinyltransferase] S-succinyldihydrolipoyllysine <=> Succinyl-CoA + Enzyme N6-(dihydrolipoyl)lysine. Succinyl-CoA + Enzyme N6-(dihydrolipoyl)lysine <=> CoA + [Dihydrolipoyllysine-residue succinyltransferase] S-succinyldihydrolipoyllysine (R02570, EC 2.3.1.61). Catalysed by 2-oxoglutarate dehydrogenase E2 component (dihydrolipoamide succinyltransferase): odhB (QLS71_008545), QLS71_012850.
(3) Enzyme N6-(dihydrolipoyl)lysine <=> Enzyme N6-(lipoyl)lysine. Enzyme N6-(dihydrolipoyl)lysine + NAD+ <=> Enzyme N6-(lipoyl)lysine + NADH + H+ (R07618, EC 1.8.1.4). Catalysed by dihydrolipoyl dehydrogenase: lpdA (QLS71_017240), lpdA (QLS71_017730).
(4) Succinyl-CoA <=> Succinate. ATP + Succinate + CoA <=> ADP + Orthophosphate + Succinyl-CoA (R00405, EC 6.2.1.5). Catalysed by succinyl-CoA synthetase alpha subunit: sucD (QLS71_016630); succinyl-CoA synthetase beta subunit: sucC (QLS71_001885).
(5) Succinate <=> Fumarate. Quinone + Succinate <=> Hydroquinone + Fumarate (R02164, EC 1.3.5.1). Catalysed by succinate dehydrogenase flavoprotein subunit: QLS71_005650; succinate dehydrogenase iron-sulfur subunit: QLS71_005645.
(6) Fumarate <=> (S)-Malate. (S)-Malate <=> Fumarate + H2O (R01082, EC 4.2.1.2). Catalysed by fumarate hydratase, class II: fumC (QLS71_017955).
(7) (S)-Malate <=> Oxaloacetate. (S)-Malate + NAD+ <=> Oxaloacetate + NADH + H+ (R00342, EC 1.1.1.37). Catalysed by malate dehydrogenase: mdh (QLS71_003345).

[Citrate cycle, first carbon oxidation, oxaloacetate => 2-oxoglutarate (module M00010, complete in this genome)]
(1) Oxaloacetate + Acetyl-CoA <=> Citrate. Citrate + CoA <=> Acetyl-CoA + H2O + Oxaloacetate (R00351, EC 2.3.3.1). Catalysed by citrate synthase: QLS71_010860.
(2) Citrate <=> Isocitrate. Citrate <=> cis-Aconitate + H2O (R01325, EC 4.2.1.3). Catalysed by aconitate hydratase A / 2-methylisocitrate dehydratase: QLS71_013430. Then: Isocitrate <=> cis-Aconitate + H2O (R01900, EC 4.2.1.3). Catalysed by aconitate hydratase A / 2-methylisocitrate dehydratase: QLS71_013430. Alternatively: Citrate <=> Isocitrate (R01324, EC 4.2.1.3). Catalysed by aconitate hydratase A / 2-methylisocitrate dehydratase: QLS71_013430.
(3) Isocitrate => 2-Oxoglutarate. Isocitrate + NADP+ <=> Oxalosuccinate + NADPH + H+ (R01899, EC 1.1.1.42). Catalysed by isocitrate dehydrogenase: QLS71_001020. Then: Oxalosuccinate <=> 2-Oxoglutarate + CO2 (R00268, EC 1.1.1.42). Catalysed by isocitrate dehydrogenase: QLS71_001020. Alternatively: Isocitrate + NADP+ <=> 2-Oxoglutarate + CO2 + NADPH + H+ (R00267, EC 1.1.1.42). Catalysed by isocitrate dehydrogenase: QLS71_001020.

[Pyruvate oxidation, pyruvate => acetyl-CoA (module M00307, complete in this genome)]
(1) Pyruvate + Thiamin diphosphate => 2-(alpha-Hydroxyethyl)thiamine diphosphate. Pyruvate + Thiamin diphosphate <=> 2-(alpha-Hydroxyethyl)thiamine diphosphate + CO2 (R00014, EC 1.2.4.1). Catalysed by pyruvate dehydrogenase E1 component subunit alpha: pdhA (QLS71_009960); pyruvate dehydrogenase E1 component subunit beta: QLS71_004750.
(2) 2-(alpha-Hydroxyethyl)thiamine diphosphate + Enzyme N6-(lipoyl)lysine <=> [Dihydrolipoyllysine-residue acetyltransferase] S-acetyldihydrolipoyllysine + Thiamin diphosphate (R03270, EC 1.2.4.1). Catalysed by pyruvate dehydrogenase E1 component subunit alpha: pdhA; pyruvate dehydrogenase E1 component subunit beta: QLS71_004750.
(3) [Dihydrolipoyllysine-residue acetyltransferase] S-acetyldihydrolipoyllysine <=> Acetyl-CoA + Enzyme N6-(dihydrolipoyl)lysine. Acetyl-CoA + Enzyme N6-(dihydrolipoyl)lysine <=> CoA + [Dihydrolipoyllysine-residue acetyltransferase] S-acetyldihydrolipoyllysine (R02569, EC 2.3.1.12). Catalysed by pyruvate dehydrogenase E2 component (dihydrolipoyllysine-residue acetyltransferase): QLS71_009965.
- Alternative to steps 1-3: Pyruvate => Acetyl-CoA. Pyruvate + CoA + NAD+ <=> Acetyl-CoA + CO2 + NADH + H+ (R00209, EC 1.2.1.104). Catalysed by pyruvate dehydrogenase E1 component subunit alpha: pdhA; pyruvate dehydrogenase E1 component subunit beta: QLS71_004750; dihydrolipoyl dehydrogenase: lpdA; pyruvate dehydrogenase E2 component (dihydrolipoyllysine-residue acetyltransferase): QLS71_009965.
(4) Enzyme N6-(dihydrolipoyl)lysine <=> Enzyme N6-(lipoyl)lysine. Reaction R07618 (lpdA), as in step 3 of module M00011.

[Further reactions]
- Oxaloacetate => Phosphoenolpyruvate. ATP + Oxaloacetate <=> ADP + Phosphoenolpyruvate + CO2 (R00341, EC 4.1.1.49). Catalysed by phosphoenolpyruvate carboxykinase (ATP): pckA (QLS71_005315), pckA (QLS71_018515).
- Pyruvate => Oxaloacetate. ATP + Pyruvate + HCO3- <=> ADP + Orthophosphate + Oxaloacetate (R00344, EC 6.4.1.1). Catalysed by pyruvate carboxylase: QLS71_009840.

[Modules complete in this genome]
- Citrate cycle, first carbon oxidation, oxaloacetate => 2-oxoglutarate (M00010)
- Citrate cycle, second carbon oxidation, 2-oxoglutarate => oxaloacetate (M00011)
- Gluconeogenesis, oxaloacetate => fructose-6P (M00003)
- Pyruvate oxidation, pyruvate => acetyl-CoA (M00307)
